# Biosynthesis of various plant secondary metabolites - Paenibacillus spongiae
KEGG pathway pspn00999
Organism: Paenibacillus spongiae (Prokaryotes > Bacteria > Bacilli > Paenibacillus)
The steps and any description are KEGG's general ones. This genome's genes are matched to them by orthology.
Class: Metabolism > Biosynthesis of other secondary metabolites

## Reactions
- L-Methionine => S-Adenosyl-L-methionine. Orthophosphate + Diphosphate + S-Adenosyl-L-methionine <=> ATP + L-Methionine + H2O (R00177, EC 2.5.1.6). Catalysed by S-adenosylmethionine synthetase: metK (L1F29_31770).
- cis-beta-D-Glucosyl-2-hydroxycinnamate => cis-2-Hydroxycinnamate. cis-beta-D-Glucosyl-2-hydroxycinnamate + H2O <=> cis-2-Hydroxycinnamate + D-Glucose (R04998, EC 3.2.1.21). Catalysed by beta-glucosidase: L1F29_02010, L1F29_03515, bglX (L1F29_05380).
- 3-Dehydroshikimate => 3,5-Dehydroshikimate. 3-Dehydroshikimate + NADP+ <=> 3,5-Dehydroshikimate + NADPH + H+ (R12885, EC 1.1.1.25). Catalysed by shikimate dehydrogenase: L1F29_09570.
